Glycine biosynthesis in Nonomuraea aridisoli

Class: Amino-acid biosynthesis. Proteins placed by automatic annotation (unreviewed entries).

Sub-pathway: glycine from L-serine
Step 1 of 1: glycine hydroxymethyltransferase (EC 2.1.2.1). Genes: glyA (C1J01_03545, A0A2W2EE39), glyA (C1J01_22340, A0A2W2EGN8)
  (6R)-5,10-methylene-5,6,7,8-tetrahydrofolate + glycine + H2O = (6S)-5,6,7,8-tetrahydrofolate + L-serine [RHEA:15481]
